DTTP biosynthesis in Anopheles gambiae

Class: Pyrimidine metabolism. Proteins placed by automatic annotation (unreviewed entries).

Member: thymidylate synthase (EC 2.1.1.45). Genes: 1272582 (Q7QDW7)
  dUMP + (6R)-5,10-methylene-5,6,7,8-tetrahydrofolate = 7,8-dihydrofolate + dTMP [RHEA:12104]
